# Pyruvate metabolism - Nonlabens ponticola
KEGG pathway noj00620
Organism: Nonlabens ponticola (Prokaryotes > Bacteria > Bacteroidota > Nonlabens)
The steps and any description are KEGG's general ones. This genome's genes are matched to them by orthology.
Class: Metabolism > Carbohydrate metabolism

Pyruvate oxidation, pyruvate => acetyl-CoA (module M00307, complete in this genome)
Step 1: Pyruvate + Thiamin diphosphate => 2-(alpha-Hydroxyethyl)thiamine diphosphate. Pyruvate + Thiamin diphosphate <=> 2-(alpha-Hydroxyethyl)thiamine diphosphate + CO2 (R00014, EC 1.2.4.1). Catalysed by pyruvate dehydrogenase E1 component subunit alpha: pdhA (EJ995_05045); pyruvate dehydrogenase E1 component subunit beta: EJ995_04070.
Step 2: 2-(alpha-Hydroxyethyl)thiamine diphosphate + Enzyme N6-(lipoyl)lysine <=> [Dihydrolipoyllysine-residue acetyltransferase] S-acetyldihydrolipoyllysine + Thiamin diphosphate (R03270, EC 1.2.4.1). Catalysed by pyruvate dehydrogenase E1 component subunit alpha: pdhA; pyruvate dehydrogenase E1 component subunit beta: EJ995_04070.
Step 3: [Dihydrolipoyllysine-residue acetyltransferase] S-acetyldihydrolipoyllysine <=> Acetyl-CoA + Enzyme N6-(dihydrolipoyl)lysine. Acetyl-CoA + Enzyme N6-(dihydrolipoyl)lysine <=> CoA + [Dihydrolipoyllysine-residue acetyltransferase] S-acetyldihydrolipoyllysine (R02569, EC 2.3.1.12). Catalysed by pyruvate dehydrogenase E2 component (dihydrolipoyllysine-residue acetyltransferase): EJ995_05050.
- Alternative to steps 1-3: Pyruvate => Acetyl-CoA. Pyruvate + CoA + NAD+ <=> Acetyl-CoA + CO2 + NADH + H+ (R00209, EC 1.2.1.104). Catalysed by pyruvate dehydrogenase E1 component subunit alpha: pdhA; pyruvate dehydrogenase E1 component subunit beta: EJ995_04070; dihydrolipoyl dehydrogenase: lpdA (EJ995_10870), lpdA (EJ995_05925); pyruvate dehydrogenase E2 component (dihydrolipoyllysine-residue acetyltransferase): EJ995_05050.
Step 4: Enzyme N6-(dihydrolipoyl)lysine <=> Enzyme N6-(lipoyl)lysine. Enzyme N6-(dihydrolipoyl)lysine + NAD+ <=> Enzyme N6-(lipoyl)lysine + NADH + H+ (R07618, EC 1.8.1.4). Catalysed by dihydrolipoyl dehydrogenase: lpdA.

Phosphate acetyltransferase-acetate kinase pathway, acetyl-CoA => acetate (module M00579, complete in this genome)
Step 1: Acetyl-CoA <=> Acetyl phosphate. Acetyl-CoA + Orthophosphate <=> CoA + Acetyl phosphate (R00230, EC 2.3.1.8). Catalysed by phosphate acetyltransferase: EJ995_11760.
Step 2: Acetyl phosphate <=> Acetate. ATP + Acetate <=> ADP + Acetyl phosphate (R00315, EC 2.7.2.1). Catalysed by acetate kinase: EJ995_11765.

CAM (Crassulacean acid metabolism), dark (module M00168, complete in this genome)
Step 1: Phosphoenolpyruvate + CO2 => Oxaloacetate. Orthophosphate + Oxaloacetate <=> H2O + Phosphoenolpyruvate + CO2 (R00345, EC 4.1.1.31). Catalysed by phosphoenolpyruvate carboxylase: EJ995_08980.
Step 2: Oxaloacetate <=> (S)-Malate. (S)-Malate + NAD+ <=> Oxaloacetate + NADH + H+ (R00342, EC 1.1.1.37). Catalysed by malate dehydrogenase: mdh (EJ995_05465).

Further reactions
- (S)-Malate <=> Pyruvate + CO2. (S)-Malate + NADP+ <=> Pyruvate + CO2 + NADPH + H+ (R00216, EC 1.1.1.40). Catalysed by malate dehydrogenase (oxaloacetate-decarboxylating)(NADP+): EJ995_01140.
- Pyruvate <=> Phosphoenolpyruvate. ATP + Pyruvate + H2O <=> AMP + Phosphoenolpyruvate + Orthophosphate (R00199, EC 2.7.9.2). Catalysed by pyruvate, water dikinase: EJ995_00995.
- Phosphoenolpyruvate => Pyruvate. ATP + Pyruvate <=> ADP + Phosphoenolpyruvate (R00200, EC 2.7.1.40). Catalysed by pyruvate kinase: pyk (EJ995_03635).
- Acetate <=> Acetyl adenylate. ATP + Acetate <=> Diphosphate + Acetyl adenylate (R00316, EC 6.2.1.1). Catalysed by acetyl-CoA synthetase: acs (EJ995_09370).
- Acetyl adenylate <=> Acetyl-CoA. Acetyl adenylate + CoA <=> AMP + Acetyl-CoA (R00236, EC 6.2.1.1). Catalysed by acetyl-CoA synthetase: acs.
- Acetyl-CoA => Acetoacetyl-CoA. 2 Acetyl-CoA <=> CoA + Acetoacetyl-CoA (R00238, EC 2.3.1.9). Catalysed by acetyl-CoA C-acetyltransferase: EJ995_10440.
- Acetyl-CoA => Malonyl-CoA. ATP + Acetyl-CoA + HCO3- <=> ADP + Orthophosphate + Malonyl-CoA (R00742, EC 6.4.1.2). Catalysed by acetyl-CoA carboxylase, biotin carboxylase subunit: accC (EJ995_02645); acetyl-CoA carboxylase carboxyl transferase subunit alpha: EJ995_11810; acetyl-CoA carboxylase carboxyl transferase subunit beta: accD (EJ995_00570); acetyl-CoA carboxylase biotin carboxyl carrier protein: accB (EJ995_02640).
- Oxaloacetate <=> Phosphoenolpyruvate. ATP + Oxaloacetate <=> ADP + Phosphoenolpyruvate + CO2 (R00341, EC 4.1.1.49). Catalysed by phosphoenolpyruvate carboxykinase (ATP): pckA (EJ995_01085).
- Phosphoenolpyruvate => Pyruvate. Nucleoside triphosphate + Pyruvate <=> NDP + Phosphoenolpyruvate (R02320, EC 2.7.1.40). Catalysed by pyruvate kinase: pyk.
- (S)-Malate <=> Fumarate. (S)-Malate <=> Fumarate + H2O (R01082, EC 4.2.1.2). Catalysed by fumarate hydratase, class II: fumC (EJ995_09085).
- Ethanol <=> Acetaldehyde. Ethanol + NADP+ <=> Acetaldehyde + NADPH + H+ (R00746, EC 1.1.1.2). Catalysed by alcohol dehydrogenase (NADP+): EJ995_05885; alcohol dehydrogenase (NADP+): EJ995_09040.
- Acetaldehyde <=> Acetate. Acetaldehyde + NAD+ + H2O <=> Acetate + NADH + H+ (R00710, EC 1.2.1.3). Catalysed by aldehyde dehydrogenase (NAD+): EJ995_08290.
- (R)-S-Lactoylglutathione => (R)-Lactate. (R)-S-Lactoylglutathione + H2O <=> Glutathione + (R)-Lactate (R01736, EC 3.1.2.6). Catalysed by hydroxyacylglutathione hydrolase: EJ995_11350, EJ995_12120.
- (R)-Lactaldehyde <=> Methylglyoxal. (R)-Lactaldehyde + NAD+ <=> Methylglyoxal + NADH + H+ (R02527, EC 1.1.1.79). Catalysed by glyoxylate/hydroxypyruvate reductase: EJ995_06650.

Compounds on the reference map, across all species
Pyruvate; Acetyl-CoA; Acetate; Oxaloacetate; Succinate; Formate; Thiamin diphosphate; Phosphoenolpyruvate; Malonyl-CoA; Acetaldehyde; Fumarate; (S)-Malate; (S)-Lactate; Acetyl phosphate; (R)-Lactate; Acetoacetyl-CoA; (S)-Lactaldehyde; Ethanol; Methylglyoxal; (R)-Lactaldehyde; (R)-2-Hydroxybutane-1,2,4-tricarboxylate; (R)-2-Ethylmalate; alpha-Isopropylmalate; Acetylenedicarboxylate; (R)-S-Lactoylglutathione; 2-Hydroxyethylenedicarboxylate; 2-(alpha-Hydroxyethyl)thiamine diphosphate; Acetyl adenylate; 2-Propylmalate; Enzyme N6-(lipoyl)lysine; Enzyme N6-(dihydrolipoyl)lysine; [Dihydrolipoyllysine-residue acetyltransferase] S-acetyldihydrolipoyllysine

Modules complete in this genome
- Phosphate acetyltransferase-acetate kinase pathway, acetyl-CoA => acetate (M00579)
- CAM (Crassulacean acid metabolism), dark (M00168)
- Pyruvate oxidation, pyruvate => acetyl-CoA (M00307)

Related pathways
- Glycolysis / Gluconeogenesis; Citrate cycle (TCA cycle); Fatty acid biosynthesis; Alanine, aspartate and glutamate metabolism; Glycine, serine and threonine metabolism; Valine, leucine and isoleucine biosynthesis; Lysine biosynthesis; Glyoxylate and dicarboxylate metabolism; Propanoate metabolism; Butanoate metabolism; Nicotinate and nicotinamide metabolism
